A KEGG organism pathway
Organism: Sinocyclocheilus grahami (golden-line barbel) (Eukaryotes > Animals > Fishes > Cypriniformes)
Derived from the reference map by orthology, which does not show that the pathway is active here.

## Reactions
* Phenylpyruvate <=> L-Phenylalanine. L-Phenylalanine + 2-Oxoglutarate <=> Phenylpyruvate + L-Glutamate (R00694, EC 2.6.1.1, 2.6.1.5). Catalysed by tyrosine aminotransferase: tat (107587016), 107559814; aspartate aminotransferase, cytoplasmic: got1l1 (107569578), 107586067, 107601049; aspartate aminotransferase, mitochondrial: got2a (107596935), 107583854, 107557508, 107596461.
* Phenylpyruvate => 2-Hydroxyphenylacetate. Phenylpyruvate + Oxygen <=> 2-Hydroxyphenylacetate + CO2 (R01372, EC 1.13.11.27). Catalysed by 4-hydroxyphenylpyruvate dioxygenase: 107550569, hpda (107563419).
* Phenylacetaldehyde <=> Phenylacetic acid. Phenylacetaldehyde + NAD+ + H2O <=> Phenylacetic acid + NADH + H+ (R02536, EC 1.2.1.5). Catalysed by aldehyde dehydrogenase (NAD(P)+): aldh3b1 (107601228).
* Phenylacetaldehyde <=> Phenylacetic acid. Phenylacetaldehyde + NADP+ + H2O <=> Phenylacetic acid + NADPH + H+ (R02537, EC 1.2.1.5). Catalysed by aldehyde dehydrogenase (NAD(P)+): aldh3b1.
* Phenylpyruvate <=> 2-Hydroxy-3-phenylpropenoate (R01378, EC 5.3.2.1). Catalysed by phenylpyruvate tautomerase: 107594906, 107594949.
* L-Phenylalanine => Phenylpyruvate. L-Phenylalanine + H2O + Oxygen <=> Phenylpyruvate + Ammonia + Hydrogen peroxide (R00689, EC 1.4.3.2). Catalysed by L-amino-acid oxidase: 107586302, 107601700.
* L-Phenylalanine => Phenethylamine. L-Phenylalanine <=> Phenethylamine + CO2 (R00699, EC 4.1.1.28). Catalysed by aromatic-L-amino-acid/L-tryptophan decarboxylase: 107551213, 107601670.
* Phenethylamine <=> Phenylacetaldehyde. Phenethylamine + Oxygen + H2O <=> Phenylacetaldehyde + Ammonia + Hydrogen peroxide (R02613, EC 1.4.3.21, 1.4.3.4). Catalysed by monoamine oxidase: maoa (107565948), 107553718, 107595828; primary-amine oxidase: aoc2 (107582984).
* L-Phenylalanine => L-Tyrosine. Tetrahydrobiopterin + L-Phenylalanine + Oxygen <=> Dihydrobiopterin + L-Tyrosine + H2O (R01795, EC 1.14.16.1). Catalysed by phenylalanine-4-hydroxylase: pah (107587527), 107590936.

## Compounds on the reference map, across all species
Pyruvate; Acetyl-CoA; Succinate; L-Phenylalanine; L-Tyrosine; Acetaldehyde; Succinyl-CoA; Fumarate; Phenylpyruvate; trans-Cinnamate; Benzoyl-CoA; Phenylacetyl-CoA; 2-Hydroxy-2,4-pentadienoate; Phenylacetaldehyde; 4-Hydroxyphenylacetate; 3-(2-Hydroxyphenyl)propanoate; trans-2-Hydroxycinnamate; alpha-Oxo-benzeneacetic acid; 3-Oxoadipyl-CoA; D-Phenylalanine; 2-Phenylacetamide; 2-Hydroxy-3-phenylpropenoate; N-Acetyl-L-phenylalanine; 4-Hydroxy-2-oxopentanoate; 3-(2,3-Dihydroxyphenyl)propanoate; Phenylacetylglutamine; 2-Hydroxy-6-oxonona-2,4-diene-1,9-dioate; Phenethylamine; 3-Hydroxyphenylacetate; Phenylacetylglycine; Phenyllactate; Phenylpropanoate; 2-Hydroxyphenylacetate; Phenylethyl alcohol; 2,6-Dihydroxyphenylacetate; Phenylacetic acid; 3-(3-Hydroxyphenyl)propanoic acid; cis-3-(Carboxy-ethyl)-3,5-cyclo-hexadiene-1,2-diol; trans-3-Hydroxycinnamate; cis-3-(3-Carboxyethenyl)-3,5-cyclohexadiene-1,2-diol; trans-2,3-Dihydroxycinnamate; 2-Hydroxy-6-ketononatrienedioate; 5-Carboxy-2-pentenoyl-CoA; (3S)-3-Hydroxyadipyl-CoA; Phenylglyoxylyl-CoA; 3-Oxo-5,6-dehydrosuberyl-CoA; 3-Oxo-5,6-dehydrosuberyl-CoA semialdehyde; 2-Oxepin-2(3H)-ylideneacetyl-CoA; 2-(1,2-Epoxy-1,2-dihydrophenyl)acetyl-CoA

The pathway described above: Phenylalanine metabolism - Sinocyclocheilus grahami (golden-line barbel)
KEGG pathway sgh00360
Class: Metabolism > Amino acid metabolism

## Related pathways
* Glycolysis / Gluconeogenesis; Citrate cycle (TCA cycle); Tyrosine metabolism; Phenylalanine, tyrosine and tryptophan biosynthesis
